Isopentenyl diphosphate biosynthesis via DXP pathway in Halomicronema hongdechloris C2206

Class: Isoprenoid biosynthesis. Proteins placed by automatic annotation (unreviewed entries).

Sub-pathway: isopentenyl diphosphate from 1-deoxy-D-xylulose 5-phosphate
Step 1 of 6: 1-deoxy-D-xylulose-5-phosphate reductoisomerase (EC 1.1.1.267). Genes: dxr (XM38_022700, A0A1Z3HM01)
  2-C-methyl-D-erythritol 4-phosphate + NADP(+) = 1-deoxy-D-xylulose 5-phosphate + NADPH + H(+) [RHEA:13717]
Step 2 of 6: 2-C-methyl-D-erythritol 4-phosphate cytidylyltransferase (EC 2.7.7.60). Genes: ispD (XM38_006420, A0A1Z3HHH2)
  2-C-methyl-D-erythritol 4-phosphate + CTP + H(+) = 4-CDP-2-C-methyl-D-erythritol + diphosphate [RHEA:13429]
Step 3 of 6: 4-(cytidine 5'-diphospho)-2-C-methyl-D-erythritol kinase (EC 2.7.1.148). Genes: ispE (XM38_048610, A0A1Z3HUT1)
  4-CDP-2-C-methyl-D-erythritol + ATP = 4-CDP-2-C-methyl-D-erythritol 2-phosphate + ADP + H(+) [RHEA:18437]
Step 4 of 6: 2-C-methyl-D-erythritol 2,4-cyclodiphosphate synthase (EC 4.6.1.12). Genes: ispF (XM38_040650, A0A1Z3HS19)
  4-CDP-2-C-methyl-D-erythritol 2-phosphate = 2-C-methyl-D-erythritol 2,4-cyclic diphosphate + CMP [RHEA:23864]
Step 5 of 6: (E)-4-hydroxy-3-methylbut-2-enyl-diphosphate synthase (ferredoxin) (EC 1.17.7.1). Genes: ispG (XM38_037750, A0A1Z3HRE1)
  (2E)-4-hydroxy-3-methylbut-2-enyl diphosphate + 2 oxidized [2Fe-2S]-[ferredoxin] + H2O = 2-C-methyl-D-erythritol 2,4-cyclic diphosphate + 2 reduced [2Fe-2S]-[ferredoxin] + H(+) [RHEA:26119]
Step 6 of 6: 4-hydroxy-3-methylbut-2-enyl diphosphate reductase (EC 1.17.7.4). Genes: ispH (XM38_037500, A0A1Z3HR57)
  isopentenyl diphosphate + 2 oxidized [2Fe-2S]-[ferredoxin] + H2O = (2E)-4-hydroxy-3-methylbut-2-enyl diphosphate + 2 reduced [2Fe-2S]-[ferredoxin] + 2 H(+) [RHEA:24488]
  dimethylallyl diphosphate + 2 oxidized [2Fe-2S]-[ferredoxin] + H2O = (2E)-4-hydroxy-3-methylbut-2-enyl diphosphate + 2 reduced [2Fe-2S]-[ferredoxin] + 2 H(+) [RHEA:24825]
